Protein pupylation in Nocardia transvalensis

Class: Protein modification. Proteins placed by automatic annotation (unreviewed entries).

Other members. Genes: pafA (BJY24_005966, A0A7W9PK35)
